GDP-L-fucose biosynthesis via de novo pathway in Grifola frondosa

Class: Nucleotide-sugar biosynthesis. Proteins placed by automatic annotation (unreviewed entries).

Other members. Genes: TSTA3 (A0H81_13264, A0A1C7LPZ4)
